3-deoxy-D-manno-octulosonate biosynthesis in Sphingobium fluviale

Class: Carbohydrate biosynthesis. Proteins placed by automatic annotation (unreviewed entries).

Sub-pathway: 3-deoxy-D-manno-octulosonate from D-ribulose 5-phosphate
Step 2 of 3: 3-deoxy-8-phosphooctulonate synthase (EC 2.5.1.55). Genes: kdsA (EQG66_02230, A0A4Q1KPE1)
  D-arabinose 5-phosphate + phosphoenolpyruvate + H2O = 3-deoxy-alpha-D-manno-2-octulosonate-8-phosphate + phosphate [RHEA:14053]
